Secondary metabolism > terpenoids > mevalonate pathway > farnesyl diphosphate synthase
Arabidopsis thaliana, MapMan bin assignment (Mercator4 X4, Ensembl Plants 39)

Identifier: 9.1.1.8
Parent bin: Secondary metabolism > terpenoids > mevalonate pathway

Genes assigned to this bin (1):
- FPS2 (farnesyl diphosphate synthase 2)
